Pathway: Butanoate metabolism - Crossiella sp. CA-258035
KEGG pathway cros00650
Organism: Crossiella sp. CA-258035 (Prokaryotes > Bacteria > Actinomycetota > Crossiella)
Derived from the reference map by orthology, which does not show that the pathway is active here.
Class: Metabolism > Carbohydrate metabolism

## Ketone body biosynthesis, acetyl-CoA => acetoacetate/3-hydroxybutyrate/acetone (module M00088, partly present)
1) Acetyl-CoA <=> Acetoacetyl-CoA. 2 Acetyl-CoA <=> CoA + Acetoacetyl-CoA (R00238, EC 2.3.1.9). Catalysed by acetyl-CoA C-acetyltransferase: N8J89_13185, N8J89_34945, N8J89_36565, N8J89_37285, N8J89_40735.
2) Acetoacetyl-CoA + Acetyl-CoA => (S)-3-Hydroxy-3-methylglutaryl-CoA. Reaction R01978. No gene is listed for this step.
3) (S)-3-Hydroxy-3-methylglutaryl-CoA => Acetoacetate + Acetyl-CoA. (S)-3-Hydroxy-3-methylglutaryl-CoA <=> Acetyl-CoA + Acetoacetate (R01360, EC 4.1.3.4). Catalysed by hydroxymethylglutaryl-CoA lyase: N8J89_04485.
4) Acetoacetate <=> (R)-3-Hydroxybutanoate. (R)-3-Hydroxybutanoate + NAD+ <=> Acetoacetate + NADH + H+ (R01361, EC 1.1.1.30). Catalysed by 3-hydroxybutyrate dehydrogenase: N8J89_26580.
5) From the product of step 3: Acetoacetate => Acetone. Acetoacetate <=> Acetone + CO2 (R01366, EC 4.1.1.4). Catalysed by acetoacetate decarboxylase: N8J89_17315.

## GABA (gamma-Aminobutyrate) shunt (module M00027, partly present)
1) L-Glutamate => 4-Aminobutanoate. Reaction R00261. No gene is listed for this step.
2) 4-Aminobutanoate <=> Succinate semialdehyde. 4-Aminobutanoate + 2-Oxoglutarate <=> Succinate semialdehyde + L-Glutamate (R01648, EC 2.6.1.19). Catalysed by 4-aminobutyrate aminotransferase: N8J89_27980; 4-aminobutyrate aminotransferase / (S)-3-amino-2-methylpropionate transaminase / 5-aminovalerate transaminase: gabT (N8J89_37180).
3) Succinate semialdehyde => Succinate. Succinate semialdehyde + NAD+ + H2O <=> Succinate + NADH + H+ (R00713, EC 1.2.1.16). Catalysed by succinate-semialdehyde dehydrogenase / glutarate-semialdehyde dehydrogenase: N8J89_19530. Alternatively: Succinate semialdehyde + NADP+ + H2O <=> Succinate + NADPH + H+ (R00714, EC 1.2.1.16, 1.2.1.79). Catalysed by succinate-semialdehyde dehydrogenase / glutarate-semialdehyde dehydrogenase: N8J89_19530.

## Further reactions
Acetoacetate <=> Acetoacetyl-CoA. Succinyl-CoA + Acetoacetate <=> Succinate + Acetoacetyl-CoA (R00410, EC 2.8.3.5). Catalysed by 3-oxoacid CoA-transferase subunit A: N8J89_12645; 3-oxoacid CoA-transferase subunit B: N8J89_12655.
Acetoacetate => Acetoacetyl-CoA. ATP + Acetoacetate + CoA <=> AMP + Diphosphate + Acetoacetyl-CoA (R01357, EC 6.2.1.16). Catalysed by acetoacetyl-CoA synthetase: N8J89_01010.
Succinate <=> Fumarate. Quinone + Succinate <=> Hydroquinone + Fumarate (R02164, EC 1.3.5.1). Catalysed by succinate dehydrogenase flavoprotein subunit: sdhA (N8J89_04120), N8J89_09800, N8J89_12455; succinate dehydrogenase iron-sulfur subunit: N8J89_04115, N8J89_09805, N8J89_12460; succinate dehydrogenase cytochrome b subunit: sdhC (N8J89_04130), N8J89_12450; succinate dehydrogenase membrane anchor subunit: N8J89_04125.
(R)-Malate <=> Pyruvate. (R)-Malate + NAD+ <=> Pyruvate + CO2 + NADH + H+ (R00215, EC 1.1.1.83). Catalysed by tartrate dehydrogenase/decarboxylase / D-malate dehydrogenase: N8J89_27790.
Pyruvate => (S)-2-Acetolactate. (S)-2-Acetolactate + CO2 <=> 2 Pyruvate (R00226, EC 2.2.1.6). Catalysed by acetolactate synthase I/II/III large subunit: N8J89_06370, N8J89_21570, N8J89_24140, N8J89_34410, N8J89_35965; acetolactate synthase I/III small subunit: ilvN (N8J89_34405).
Pyruvate => Acetyl-CoA. 2 Reduced ferredoxin + Acetyl-CoA + CO2 + 2 H+ <=> 2 Oxidized ferredoxin + Pyruvate + CoA (R01196, EC 1.2.7.11). Catalysed by 2-oxoglutarate/2-oxoacid ferredoxin oxidoreductase subunit alpha: N8J89_38780; 2-oxoglutarate/2-oxoacid ferredoxin oxidoreductase subunit beta: N8J89_38785.
Butanal => Butanoyl-CoA. Butanal + CoA + NAD+ <=> Butanoyl-CoA + NADH + H+ (R01172, EC 1.2.1.10). Catalysed by acetaldehyde dehydrogenase: N8J89_29385.
Crotonoyl-CoA <=> (S)-3-Hydroxybutanoyl-CoA. (S)-3-Hydroxybutanoyl-CoA <=> Crotonoyl-CoA + H2O (R03026, EC 4.2.1.17). Catalysed by enoyl-CoA hydratase: N8J89_30830, N8J89_34715, N8J89_38775; 3-hydroxyacyl-CoA dehydrogenase / enoyl-CoA hydratase / 3-hydroxybutyryl-CoA epimerase: N8J89_36570.
(S)-3-Hydroxybutanoyl-CoA <=> Acetoacetyl-CoA. (S)-3-Hydroxybutanoyl-CoA + NAD+ <=> Acetoacetyl-CoA + NADH + H+ (R01975, EC 1.1.1.35). Catalysed by 3-hydroxyacyl-CoA dehydrogenase / enoyl-CoA hydratase / 3-hydroxybutyryl-CoA epimerase: N8J89_36570.
(S)-3-Hydroxybutanoyl-CoA <=> Acetoacetyl-CoA. (S)-3-Hydroxybutanoyl-CoA + NADP+ <=> Acetoacetyl-CoA + NADPH + H+ (R01976, EC 1.1.1.157). Catalysed by 3-hydroxybutyryl-CoA dehydrogenase: N8J89_03290, N8J89_12635, N8J89_35040.
(S)-3-Hydroxybutanoyl-CoA <=> (R)-3-Hydroxybutanoyl-CoA (R03276, EC 5.1.2.3). Catalysed by 3-hydroxyacyl-CoA dehydrogenase / enoyl-CoA hydratase / 3-hydroxybutyryl-CoA epimerase: N8J89_36570.
Crotonoyl-CoA => Butanoyl-CoA. Butanoyl-CoA + NADP+ <=> Crotonoyl-CoA + NADPH + H+ (R09738, EC 1.3.1.86). Catalysed by crotonyl-CoA reductase: ccrA (N8J89_34970).
2-Hydroxyglutarate <=> 2-Hydroxyglutaryl-CoA. Acetyl-CoA + 2-Hydroxyglutarate <=> Acetate + 2-Hydroxyglutaryl-CoA (R04000, EC 2.8.3.12). Catalysed by glutaconate CoA-transferase, subunit A: N8J89_15215; glutaconate CoA-transferase, subunit B: N8J89_15210.
